Clusters of the STRING functional association network
Organism: Cronobacter dublinensis subsp. dublinensis LMG 23823

Exodeoxyribonuclease V complex, and Prokaryotic N-terminal methylation motif: recD, recB, ALB68009.1, recC, ALB68011.1, ALB68012.1, ALB68013.1, ALB68014.1
Mixed, incl. Efflux transmembrane transporter activity, and Suppression of phagosomal maturation: ALB65275.1, ALB65276.1, ALB65277.1, ALB65650.1, ALB65651.1, ALB65652.1, ALB65653.1, ALB65716.1, ALB65925.1, ALB65926.1, ALB66163.1, ALB66164.1, ALB66165.1, ALB66166.1, ALB66167.1, ALB66192.1, ALB66193.1, ALB66194.1, ALB66195.1, ALB66196.1, ALB66224.1, ALB66255.1, macB, ALB66274.1, ALB66510.1, ALB68814.1, ALB66596.1, ALB66636.1, ALB66641.1, ALB66642.1, ALB66643.1, slyA, ALB66748.1, ALB66799.1, ALB68831.1, ALB66879.1, ALB66880.1, ALB66881.1, ALB66882.1, ALB66883.1, ALB67201.1, ALB67271.1, ALB67407.1, ALB67408.1, mdtA, mdtB, mdtC, mdtD, ALB67413.1, ALB67414.1, ALB67698.1, ALB67930.1, ALB67931.1, emrB, ALB67954.1, ALB67955.1, ALB68126.1, ALB68546.1, ALB68547.1, ALB68650.1
Mixed, incl. Efflux transmembrane transporter activity, and Xenobiotic export from cell: ALB65275.1, ALB65276.1, ALB65277.1, ALB65650.1, ALB65651.1, ALB65652.1, ALB65653.1, ALB65925.1, ALB65926.1, ALB66163.1, ALB66164.1, ALB66165.1, ALB66166.1, ALB66167.1, ALB66192.1, ALB66193.1, ALB66194.1, ALB66195.1, ALB66196.1, ALB66224.1, ALB66255.1, macB, ALB66274.1, ALB66510.1, ALB68814.1, ALB66596.1, ALB66636.1, ALB66748.1, ALB68831.1, ALB66879.1, ALB66880.1, ALB66881.1, ALB66882.1, ALB66883.1, ALB67201.1, ALB67271.1, ALB67407.1, ALB67408.1, mdtA, mdtB, mdtC, mdtD, ALB67413.1, ALB67414.1, ALB67698.1, ALB67930.1, ALB67931.1, emrB, ALB67954.1, ALB67955.1, ALB68126.1, ALB68650.1
Mixed, incl. Xenobiotic transport, and Suppression of phagosomal maturation: ALB65275.1, ALB65276.1, ALB65277.1, ALB65925.1, ALB65926.1, ALB66192.1, ALB66193.1, ALB66194.1, ALB66195.1, ALB66196.1, ALB66255.1, macB, ALB66510.1, ALB68814.1, ALB66596.1, ALB68831.1, ALB66879.1, ALB66880.1, ALB66881.1, ALB66882.1, ALB66883.1, ALB67201.1, ALB67271.1, ALB67407.1, ALB67408.1, mdtA, mdtB, mdtC, mdtD, ALB67413.1, ALB67414.1, ALB67698.1, ALB67930.1, ALB67931.1, emrB, ALB67954.1, ALB67955.1, ALB68126.1
Mixed, incl. MMPL family, and Barrel-sandwich domain of CusB or HlyD membrane-fusion: ALB65275.1, ALB65276.1, ALB65277.1, ALB65925.1, ALB65926.1, ALB66192.1, ALB66193.1, ALB66194.1, ALB66195.1, ALB66196.1, ALB66255.1, macB, ALB66510.1, ALB68831.1, ALB66879.1, ALB66880.1, ALB66881.1, ALB66882.1, ALB66883.1, ALB67201.1, ALB67407.1, ALB67408.1, mdtA, mdtB, mdtC, mdtD, ALB67413.1, ALB67414.1, ALB67698.1, ALB68126.1
Mixed, incl. Efflux transmembrane transporter activity, and Barrel-sandwich domain of CusB or HlyD membrane-fusion: ALB65276.1, ALB65277.1, ALB65925.1, ALB65926.1, ALB66192.1, ALB66193.1, ALB66194.1, ALB66195.1, ALB66196.1, ALB66255.1, macB, ALB68831.1, ALB66879.1, ALB66880.1, ALB66881.1, ALB66882.1, ALB66883.1, ALB67698.1, ALB68126.1
Mixed, incl. Xenobiotic transport, and Sodium:sulfate symporter transmembrane region: ALB65276.1, ALB65277.1, ALB65925.1, ALB65926.1, ALB66192.1, ALB66193.1, ALB66194.1, ALB66195.1, ALB66196.1, ALB66255.1, macB, ALB67698.1, ALB68126.1
Mixed, incl. Protein export membrane protein, and Antibiotic resistance: ALB65925.1, ALB65926.1, ALB66255.1, macB, ALB68126.1
Mixed, incl. RNA helicase activity, and Exoribonuclease activity: rhlB, pnp, rhlE, rpsA, rne, ALB66885.1, rnd, tmcA, srmB, rnr, ALB68451.1, rph, ALB68718.1
Mixed, incl. Sodium:sulfate symporter transmembrane region, and Palmitate: ALB66192.1, ALB66193.1, ALB66194.1, ALB66195.1, ALB66196.1
RNA helicase activity, and mRNA catabolic process: rhlB, pnp, rhlE, rne, srmB, ALB68451.1, ALB68718.1
Mixed, incl. Palmitate, and Glutathione transferase activity: ALB68831.1, ALB66879.1, ALB66880.1, ALB66881.1, ALB66882.1, ALB66883.1
Mixed, incl. MMPL family, and Response to organic cyclic compound: ALB65275.1, ALB66510.1, ALB67201.1, ALB67407.1, ALB67408.1, mdtA, mdtB, mdtC, mdtD, ALB67413.1, ALB67414.1
MMPL family, and HlyD family secretion protein: mdtA, mdtB, mdtC, ALB67413.1, ALB67414.1
Mixed, incl. Xenobiotic export from cell, and Helix_turn_helix multiple antibiotic resistance protein: ALB67271.1, ALB67930.1, ALB67931.1, emrB, ALB67954.1, ALB67955.1
Mixed, incl. Nitrotoluene degradation, and ABC-2 family transporter protein: ALB65650.1, ALB65651.1, ALB65652.1, ALB65653.1, ALB66163.1, ALB66164.1, ALB66165.1, ALB66166.1, ALB66167.1, ALB66224.1, ALB66274.1, ALB66636.1, ALB66748.1, ALB68650.1
ABC-2 family transporter protein, and Xenobiotic transmembrane transport: ALB66163.1, ALB66164.1, ALB66165.1, ALB66166.1, ALB66167.1
Nitrotoluene degradation, and Peptidyl-aspartic acid modification: ALB66224.1, ALB66274.1, ALB66636.1, ALB66748.1, ALB68650.1
Mixed, incl. HlyD family secretion protein, and Fusaric acid resistance protein-like: ALB66641.1, ALB66642.1, ALB66643.1, slyA, ALB66799.1
Mostly uncharacterized, incl. RNA pseudouridylate synthase, and Serine-type endopeptidase activity: rsd, ALB65424.1, ALB65425.1, ALB66679.1, ALB66680.1, ALB66681.1, ALB66682.1, ALB66683.1, ALB66966.1, ALB66967.1, ALB66968.1, ALB66977.1, chaB, ALB67436.1, ALB67474.1, ALB67475.1, ALB67609.1, ALB67792.1, ALB67793.1, ALB67794.1, ALB67987.1, ALB67988.1, ALB67989.1, ALB67990.1, ALB68298.1, ALB68450.1, ALB68908.1, ALB68496.1, ALB68515.1
Mostly uncharacterized, incl. RNA pseudouridylate synthase, and Flavodoxin: rsd, ALB65424.1, ALB65425.1, ALB66966.1, ALB66967.1, ALB66968.1, chaB, ALB67436.1, ALB67474.1, ALB67475.1, ALB67609.1, ALB67792.1, ALB67793.1, ALB67794.1, ALB67987.1, ALB67988.1, ALB67989.1, ALB67990.1, ALB68450.1, ALB68908.1, ALB68496.1, ALB68515.1
Mostly uncharacterized, incl. Peptidase family S49, and Fic/DOC family: rsd, ALB65424.1, ALB65425.1, ALB66966.1, ALB66967.1, ALB66968.1, chaB, ALB67436.1, ALB67609.1, ALB67792.1, ALB67793.1, ALB67794.1, ALB68450.1, ALB68908.1, ALB68496.1, ALB68515.1
Mostly uncharacterized, incl. Fic/DOC family, and Peptidyl-lysine acetylation: rsd, chaB, ALB67436.1, ALB67609.1, ALB67792.1, ALB67793.1, ALB67794.1, ALB68450.1, ALB68908.1, ALB68496.1, ALB68515.1
Mixed, incl. Peptidyl-lysine acetylation, and Regulation of phosphorelay signal transduction system: ALB67609.1, ALB67792.1, ALB67793.1, ALB67794.1, ALB68908.1, ALB68496.1
Mixed, incl. Fic/DOC family, and RNA polymerase binding: rsd, chaB, ALB67436.1, ALB68450.1, ALB68515.1
Mixed, incl. Peptidase family S49, and Cobalamin biosynthesis: ALB65424.1, ALB65425.1, ALB66966.1, ALB66967.1, ALB66968.1
Exoribonuclease activity, and Helicase associated domain (HA2)  Add an annotation: rpsA, ALB66885.1, rnd, tmcA, rnr, rph
Mixed, incl. RNA pseudouridylate synthase, and Flavodoxin: ALB67474.1, ALB67475.1, ALB67987.1, ALB67988.1, ALB67989.1, ALB67990.1
Mixed, incl. Cellular response to UV, and methylated-DNA-[protein]-cysteine S-methyltransferase activity: ALB66679.1, ALB66680.1, ALB66681.1, ALB66682.1, ALB66683.1, ALB66977.1
Mixed, incl. Ubiquinone metabolic process, and TAT protein transport complex: ALB65220.1, ubiE, ALB65222.1, ubiB, tatA, tatB, tatC, tatD, ALB65228.1, ubiD, ALB65878.1, tatE, ubiF, ALB66633.1, rnfE, rnfG, rnfD, rnfC, rnfB, rnfA, ALB67529.1, ubiG, ubiX, ALB67824.1, ALB67825.1, ALB67950.1, ALB67951.1, ubiX-2, ALB68068.1, ALB68069.1, ALB68070.1, ALB68071.1, ubiA, ubiC
Ubiquinone metabolic process, and TAT protein transport complex: ALB65220.1, ubiE, ALB65222.1, ubiB, tatA, tatB, tatC, tatD, ALB65228.1, ubiD, ALB65878.1, tatE, ubiF, ALB66633.1, ubiG, ubiX, ALB67950.1, ALB67951.1, ubiX-2, ALB68068.1, ALB68069.1, ALB68070.1, ALB68071.1, ubiA, ubiC
Ubiquinone metabolic process, and Aminobenzoate degradation: ubiE, ubiD, ALB65878.1, ubiF, ALB66633.1, ubiG, ubiX, ALB67950.1, ALB67951.1, ubiX-2, ALB68068.1, ALB68069.1, ALB68070.1, ALB68071.1, ubiA, ubiC
Ubiquinone biosynthesis complex: ubiE, ubiF, ubiG, ALB68068.1, ALB68069.1
Aminobenzoate degradation: ubiD, ubiX, ALB67950.1, ALB67951.1, ubiX-2
TAT protein transport complex: tatA, tatB, tatC, tatD, tatE
Electron transport: rnfE, rnfG, rnfD, rnfC, rnfB, rnfA
Mixed, incl. Metal ion transmembrane transporter activity, and Helix_turn_helix, mercury resistance: ALB65345.1, tnaA, ALB65365.1, ALB65375.1, nhaA, nhaR, ALB65646.1, ALB65865.1, ALB65866.1, ALB65867.1, copA, ALB65948.1, ALB66079.1, fur, ALB66081.1, ALB66126.1, ALB66127.1, ALB66324.1, ALB66468.1, ALB68808.1, ALB66469.1, ALB66470.1, ALB66640.1, ALB67034.1, znuA, znuC, znuB, ALB67460.1, ALB67461.1, ALB67465.1, mntH, ALB67694.1, ALB67696.1, ALB67697.1, ALB67699.1, ALB67700.1, dapE, ALB67760.1, ALB68060.1, ftsP, zupT, ALB68349.1, ALB68350.1, zntR, ALB68394.1, malT, zntA, ALB68614.1, fieF
Mostly uncharacterized, incl. Zinc ion transport, and Helix_turn_helix, mercury resistance: ALB65345.1, tnaA, ALB65365.1, ALB65375.1, ALB65646.1, ALB65865.1, ALB65866.1, ALB65867.1, copA, ALB65948.1, ALB66079.1, fur, ALB66081.1, ALB66126.1, ALB66127.1, ALB66324.1, ALB66468.1, ALB68808.1, ALB66469.1, ALB66470.1, ALB66640.1, ALB67034.1, znuA, znuC, znuB, ALB67460.1, ALB67461.1, ALB67465.1, mntH, ALB67760.1, ALB68060.1, ftsP, zupT, ALB68349.1, ALB68350.1, zntR, ALB68394.1, malT, zntA, ALB68614.1, fieF
Mixed, incl. Zinc ion transport, and Helix_turn_helix, mercury resistance: ALB65375.1, ALB65646.1, copA, ALB65948.1, ALB66079.1, fur, ALB66081.1, ALB66126.1, ALB66127.1, ALB66324.1, ALB66468.1, ALB68808.1, ALB66469.1, ALB66470.1, ALB66640.1, ALB67034.1, znuA, znuC, znuB, ALB67465.1, mntH, ALB67760.1, ALB68060.1, ftsP, zupT, ALB68349.1, ALB68350.1, zntR, ALB68394.1, zntA, ALB68614.1, fieF
Mixed, incl. Helix_turn_helix, mercury resistance, and Zinc ion transport: ALB65375.1, ALB65646.1, copA, ALB65948.1, ALB66126.1, ALB66127.1, ALB66468.1, ALB68808.1, ALB66469.1, ALB66470.1, ALB66640.1, ALB67034.1, mntH, ALB67760.1, ALB68060.1, ftsP, zupT, zntR, ALB68394.1, zntA, fieF
